One subsystem of EMBL GEMs Corynebacterium nuruki S6 4, a genome-scale metabolic model of Corynebacterium nuruki S6 4: 3 reactions and 8 genes.
The model file names no subsystems; reactions are grouped by the subsystem or pathway that their identifiers have in BiGG, VMH, KEGG or MetaCyc, so a group may be only a fragment of its pathway.

reaction | equation | compartment | EC | gene rule | PMID
Acyl-CoA dehydrogenase (butanoyl-CoA) | Crotonoyl-CoA + H+ + NADH => Butanoyl-CoA + NAD+ | cytosol | 1.3.99.2 | WP_010119317.1 or WP_010119565.1 or WP_010120760.1 or WP_010121257.1 | -
Acyl-CoA dehydrogenase (hexanoyl-CoA) | H+ + Trans-Hex-2-enoyl-CoA + NADH => Hexanoyl-CoA (n-C6:0CoA) + NAD+ | cytosol | 1.3.1.44 | WP_010119317.1 or WP_010121257.1 | -
Fatty acid  CoA ligase  tetradecanoate | ATP + CoA + Tetradecanoate (n-C14:0) => AMP + Diphosphate + Tetradecanoyl-CoA (n-C14:0CoA) | cytosol | - | WP_010119562.1 or WP_010119758.1 or WP_010122586.1 or WP_083827053.1 | -

Subsystem: Fatty Acid Degradation